Organism: Mus musculus (translated from human by orthology)
Evidence: text mining, prediction, high-throughput screens or automatic expansion of pathway diagrams; not curated as such by hand

Text-mined or predicted regulation:
1. Ar (Androgen receptor) regulates transcription of [this gene product] [HTRIdb, ReMap, DoRothEA confidence D; PMID 20610535]
2. Transcription factors without a cited paper, each regulates transcription of [this gene product]: Arnt, Bmal1, Cdx2, Eomes, Foxa2, Gtf2b, Hif1a, Irf4, Mafb, Maff, Mafk, Nanog, Nme2, Onecut1, Pax8, Pdx1, Satb1, Sox11, Tcf4, Terf2 [ReMap, DoRothEA confidence D]; Cebpa, Ctcf, Egr1, Fos, Hnf4a, Prdm14, Runx1, Sox2, Stat1, Tal1, Tp53 [PAZAR, DoRothEA confidence D]; Foxa1 [PAZAR, ReMap, DoRothEA confidence B]; Pou4f2, Six2 [JASPAR, ReMap, DoRothEA confidence C]

Target: Cntn5
Identifier: P68500
Protein name: Contactin-5